Pathway: Peroxisome - Babesia bigemina
KEGG pathway bbig04146
Organism: Babesia bigemina (Eukaryotes > Protists > Alveolates > Apicomplexans)
The steps and any description are KEGG's general ones. This genome's genes are matched to them by orthology.
Only part of this genome's gene assignments is listed here.
Class: Cellular Processes > Transport and catabolism

Peroxisomes are essential organelles that play a key role in redox signalling and lipid homeostasis. They contribute to many crucial metabolic processes such as fatty acid oxidation, biosynthesis of ether lipids and free radical detoxification. The biogenesis of peroxisomes starts with the early peroxins PEX3, PEX16 and PEX19 and proceeds via several steps. The import of membrane proteins into peroxisomes needs PEX19 for recognition, targeting and insertion via docking at PEX3. Matrix proteins in the cytosol are recognized by peroxisomal targeting signals (PTS) and transported to the docking complex at the peroxisomal membrane. Peroxisomes' deficiencies lead to severe and often fatal inherited peroxisomal disorders (PD). PDs are usually classified in two groups. The first group is disorders of peroxisome biogenesis which include Zellweger syndrome, and the second group is single peroxisomal enzyme deficiencies.

Genes
BBBOND_0306150: isocitrate dehydrogenase, NADP-dependent family protein, putative [K00031; EC 1.1.1.42]
BBBOND_0101870: long-chain acyl-CoA synthetase, putative [K01897; EC 6.2.1.3]
BBBOND_0304040: fatty acyl-CoA synthetase family protein, putative [K01897; EC 6.2.1.3]
BBBOND_0402950: fatty acyl-CoA synthetase 3, putative [K01897; EC 6.2.1.3]
BBBOND_0109720: superoxide dismutase, putative [K04564; EC 1.15.1.1]
BBBOND_0300160: Fe,Mn superoxide dismutase, putative [K04564; EC 1.15.1.1]
BBBOND_0402360: antioxidant, AhpC/TSA family, putative [K13279; EC 1.11.1.24]
